FAD biosynthesis in Halogranum rubrum

Class: Cofactor biosynthesis. Proteins placed by automatic annotation (unreviewed entries).

Sub-pathway: FAD from FMN
Step 1 of 1: FAD synthase (EC 2.7.7.2). Genes: ribL (SAMN04487950_2374, A0A1I4ESM7)
  FMN + ATP + H(+) = FAD + diphosphate [RHEA:17237]
